Organism: Tessaracoccus lapidicaptus. Proteins placed by automatic annotation (unreviewed entries).

Sub-pathway: CDP-diacylglycerol from sn-glycerol 3-phosphate
Step 3 of 3: phosphatidate cytidylyltransferase (EC 2.7.7.41). Genes: BCR15_09185 (A0A1C0AIB0)
  a 1,2-diacyl-sn-glycero-3-phosphate + CTP + H(+) = a CDP-1,2-diacyl-sn-glycerol + diphosphate [RHEA:16229]

Pathway: CDP-diacylglycerol biosynthesis (phospholipid metabolism) in Tessaracoccus lapidicaptus.
